Shoot gravitropism: development, growth, and architecture of shoot in response to gravity

Organism: Phoenix dactylifera
Source: Plant Reactome R-PDA-9924422; GO: gravitropism (GO:0009630)

Inferred computationally, by protein orthology, from the curated rice pathway; names of forms and residue numbers follow that pathway's proteins.

Parent pathway: Gravitropism under normal or artificial gravity environments
Sub-pathways:
- Strigolactone signaling
- Strigolactone-mediated axillary bud dormancy and suppression of tillering
- Shoot (tiller) formation and regulation of tiller angle

Genes (sub-pathways included) (28): PDK_30s1036951g001, PDK_30s1039991g001, PDK_30s1086611g001, PDK_30s1139261g002, PDK_30s1151821g002, PDK_30s1160631g001, PDK_30s1162251g002, PDK_30s1164071g003, PDK_30s654481g004, PDK_30s65509158g001, PDK_30s663661g003, PDK_30s679171g004, PDK_30s682631g002, PDK_30s683351g008, PDK_30s700461g002, PDK_30s702051g001, PDK_30s714681g007, PDK_30s756061g001, PDK_30s771491g005, PDK_30s787431g004, PDK_30s790671g003, PDK_30s808451g003, PDK_30s835161g001, PDK_30s842501g001, PDK_30s851811g001, PDK_30s960261g003, PDK_30s990811g002, PDK_30s992011g001